Pathway: Alanine, aspartate and glutamate metabolism - Rhodoferax ferrireducens
KEGG pathway rfr00250
Organism: Rhodoferax ferrireducens (Prokaryotes > Bacteria > Betaproteobacteria > Rhodoferax)
Genes are placed on KEGG's reference pathway by orthology. The organism may not use every step.
Class: Metabolism > Amino acid metabolism

[GABA (gamma-Aminobutyrate) shunt (module M00027, partly present)]
(1) L-Glutamate => 4-Aminobutanoate. Reaction R00261. No gene is listed for this step.
(2) 4-Aminobutanoate <=> Succinate semialdehyde. 4-Aminobutanoate + 2-Oxoglutarate <=> Succinate semialdehyde + L-Glutamate (R01648, EC 2.6.1.19). Catalysed by 4-aminobutyrate aminotransferase / (S)-3-amino-2-methylpropionate transaminase / 5-aminovalerate transaminase: Rfer_0592.
(3) Succinate semialdehyde => Succinate. Succinate semialdehyde + NAD+ + H2O <=> Succinate + NADH + H+ (R00713, EC 1.2.1.16). Catalysed by succinate-semialdehyde dehydrogenase / glutarate-semialdehyde dehydrogenase: Rfer_0598. Alternatively: Succinate semialdehyde + NADP+ + H2O <=> Succinate + NADPH + H+ (R00714, EC 1.2.1.16, 1.2.1.79). Catalysed by succinate-semialdehyde dehydrogenase / glutarate-semialdehyde dehydrogenase: Rfer_0598.

[Further reactions]
* L-Glutamate <=> Ammonia + 2-Oxoglutarate. L-Glutamate + NAD+ + H2O <=> 2-Oxoglutarate + Ammonia + NADH + H+ (R00243, EC 1.4.1.2). Catalysed by glutamate dehydrogenase: Rfer_1509.
* L-Glutamate <=> Ammonia + 2-Oxoglutarate. L-Glutamate + NADP+ + H2O <=> 2-Oxoglutarate + Ammonia + NADPH + H+ (R00248, EC 1.4.1.13). Catalysed by glutamate synthase (NADPH) large chain: Rfer_2933; glutamate synthase (NADPH) small chain: Rfer_2934, Rfer_3208.
* L-Glutamine + 2-Oxoglutarate => L-Glutamate. 2 L-Glutamate + NADP+ <=> L-Glutamine + 2-Oxoglutarate + NADPH + H+ (R00114, EC 1.4.1.13). Catalysed by glutamate synthase (NADPH) large chain: Rfer_2933; glutamate synthase (NADPH) small chain: Rfer_2934, Rfer_3208.
* L-Glutamate => L-Glutamine. ATP + L-Glutamate + Ammonia <=> ADP + Orthophosphate + L-Glutamine (R00253, EC 6.3.1.2). Catalysed by glutamine synthetase: Rfer_0350, Rfer_2979.
* L-Glutamine => Ammonia + L-Glutamate. L-Glutamine + H2O <=> L-Glutamate + Ammonia (R00256, EC 6.3.5.5). Catalysed by carbamoyl-phosphate synthase large subunit: Rfer_2006; carbamoyl-phosphate synthase small subunit: Rfer_2004.
* L-Glutamine => Carbamoyl phosphate. 2 ATP + L-Glutamine + HCO3- + H2O <=> 2 ADP + Orthophosphate + L-Glutamate + Carbamoyl phosphate (R00575, EC 6.3.5.5). Catalysed by carbamoyl-phosphate synthase large subunit: Rfer_2006; carbamoyl-phosphate synthase small subunit: Rfer_2004.
* L-Glutamine => D-Glucosamine 6-phosphate. L-Glutamine + D-Fructose 6-phosphate <=> L-Glutamate + D-Glucosamine 6-phosphate (R00768, EC 2.6.1.16). Catalysed by glutamine---fructose-6-phosphate transaminase (isomerizing): Rfer_1074.
* L-Glutamine => 5-Phosphoribosylamine. 5-Phosphoribosylamine + Diphosphate + L-Glutamate <=> L-Glutamine + 5-Phospho-alpha-D-ribose 1-diphosphate + H2O (R01072, EC 2.4.2.14). Catalysed by amidophosphoribosyltransferase: Rfer_2683.
* (S)-1-Pyrroline-5-carboxylate <=> L-Glutamate. (S)-1-Pyrroline-5-carboxylate + NAD+ + 2 H2O <=> L-Glutamate + NADH + H+ (R00707, EC 1.2.1.88). Catalysed by RHH-type transcriptional regulator, proline utilization regulon repressor / proline dehydrogenase / delta 1-pyrroline-5-carboxylate dehydrogenase: Rfer_2811.
* (S)-1-Pyrroline-5-carboxylate <=> L-Glutamate. (S)-1-Pyrroline-5-carboxylate + NADP+ + 2 H2O <=> L-Glutamate + NADPH + H+ (R00708, EC 1.2.1.88). Catalysed by RHH-type transcriptional regulator, proline utilization regulon repressor / proline dehydrogenase / delta 1-pyrroline-5-carboxylate dehydrogenase: Rfer_2811.
* L-Alanine <=> Pyruvate. L-Alanine + 2-Oxoglutarate <=> Pyruvate + L-Glutamate (R00258, EC 2.6.1.2). Catalysed by alanine-synthesizing transaminase: Rfer_1911.
* Pyruvate => L-Alanine. L-Alanine + NAD+ + H2O <=> Pyruvate + Ammonia + NADH + H+ (R00396, EC 1.4.1.1). Catalysed by alanine dehydrogenase: Rfer_4054.
* L-Aspartate <=> Oxaloacetate. L-Aspartate + 2-Oxoglutarate <=> Oxaloacetate + L-Glutamate (R00355, EC 2.6.1.1). Catalysed by aspartate aminotransferase: Rfer_0881.
* L-Aspartate => Oxaloacetate. L-Aspartate + H2O + Oxygen <=> Oxaloacetate + Ammonia + Hydrogen peroxide (R00357, EC 1.4.3.16). Catalysed by L-aspartate oxidase: Rfer_3031.
* L-Asparagine => L-Aspartate. L-Asparagine + H2O <=> L-Aspartate + Ammonia (R00485, EC 3.5.1.1). Catalysed by L-asparaginase: Rfer_2993; L-asparaginase / beta-aspartyl-peptidase: Rfer_3101, Rfer_3409.
* L-Aspartate => Fumarate. L-Aspartate <=> Fumarate + Ammonia (R00490, EC 4.3.1.1). Catalysed by aspartate ammonia-lyase: Rfer_3846.
* L-Aspartate <=> D-Aspartate (R00491, EC 5.1.1.13). Catalysed by aspartate racemase: Rfer_3108.
* L-Aspartate <=> L-Asparagine. ATP + L-Aspartate + L-Glutamine + H2O <=> AMP + Diphosphate + L-Asparagine + L-Glutamate (R00578, EC 6.3.5.4). Catalysed by asparagine synthase (glutamine-hydrolysing): Rfer_0683, Rfer_3652, Rfer_0669, Rfer_0671.
* L-Aspartate => N6-(1,2-Dicarboxyethyl)-AMP. GTP + IMP + L-Aspartate <=> GDP + Orthophosphate + N6-(1,2-Dicarboxyethyl)-AMP (R01135, EC 6.3.4.4). Catalysed by adenylosuccinate synthase: Rfer_2296.
* N6-(1,2-Dicarboxyethyl)-AMP => Fumarate. N6-(1,2-Dicarboxyethyl)-AMP <=> Fumarate + AMP (R01083, EC 4.3.2.2). Catalysed by adenylosuccinate lyase: Rfer_4049.
* L-Aspartate => N-Carbamoyl-L-aspartate. Carbamoyl phosphate + L-Aspartate <=> Orthophosphate + N-Carbamoyl-L-aspartate (R01397, EC 2.1.3.2). Catalysed by aspartate carbamoyltransferase catalytic subunit: Rfer_1380.
* L-Aspartate => N-(L-Arginino)succinate. ATP + L-Citrulline + L-Aspartate <=> AMP + Diphosphate + N-(L-Arginino)succinate (R01954, EC 6.3.4.5). Catalysed by argininosuccinate synthase: Rfer_2689.
* N-(L-Arginino)succinate => Fumarate. N-(L-Arginino)succinate <=> Fumarate + L-Arginine (R01086, EC 4.3.2.1). Catalysed by argininosuccinate lyase: Rfer_1710.

[Compounds on the reference map, across all species]
Ammonia; Pyruvate; L-Glutamate; 2-Oxoglutarate; Oxaloacetate; L-Alanine; Succinate; L-Aspartate; L-Glutamine; Fumarate; L-Asparagine; Citrate; Carbamoyl phosphate; Succinate semialdehyde; 4-Aminobutanoate; D-Glucosamine 6-phosphate; D-Aspartate; N-Carbamoyl-L-aspartate; 2-Oxoglutaramate; N-Acetyl-L-aspartate; 2-Oxosuccinamate; 5-Phosphoribosylamine; N-(L-Arginino)succinate; N6-(1,2-Dicarboxyethyl)-AMP; (S)-1-Pyrroline-5-carboxylate; N-Acetylaspartylglutamate; beta-Citryl-L-glutamate; N-Acetylaspartylglutamylglutamate

[Related pathways]
* Glycolysis / Gluconeogenesis; Citrate cycle (TCA cycle); Arginine biosynthesis; Purine metabolism; Pyrimidine metabolism; Glycine, serine and threonine metabolism; Monobactam biosynthesis; Lysine biosynthesis; Arginine and proline metabolism; Histidine metabolism; beta-Alanine metabolism; Cyanoamino acid metabolism; D-Amino acid metabolism; Glutathione metabolism; Amino sugar and nucleotide sugar metabolism; Pyruvate metabolism; Glyoxylate and dicarboxylate metabolism; Butanoate metabolism; C5-Branched dibasic acid metabolism; Nicotinate and nicotinamide metabolism; Pantothenate and CoA biosynthesis; Porphyrin metabolism; Nitrogen metabolism
